Threonine biosynthesis in Glutamicibacter arilaitensis Re117

Genome GCF_000197735.1 (Actinomycetota); 2 of 3 orthologous groups present.

- ThrB, Homoserine kinase (COG0083; EC 2.7.1.39): AARI_RS06915 (WP_013348613.1, 310 aa)
  L-homoserine + ATP = O-phospho-L-homoserine + ADP + H(+)
- ThrC, Threonine synthase (COG0498; EC 4.2.3.1): AARI_RS06910 (WP_013348612.1, 366 aa)
  O-phospho-L-homoserine + H2O = L-threonine + phosphate
Not found in this genome: SrkA (COG2334)
